Organism: Musa acuminata
Source: MapMan bin assignment (PLAZA 5.0)

Genes assigned to this bin (4):
Ma09_g29170, Ma06_g06830, Ma10_g26910, Ma07_g09980

MapMan bin: Cell wall organisation > cutin and suberin > biosynthesis regulation > transcription factor (SHN)
Identifier: 21.9.3.1
Parent bin: Cell wall organisation > cutin and suberin > biosynthesis regulation
